Lipoprotein biosynthesis (N-acyl transfer) in Aliirhizobium wenxiniae

Class: Protein modification. Proteins placed by automatic annotation (unreviewed entries).

Member: apolipoprotein N-acyltransferase (EC 2.3.1.269). Genes: lnt (HNQ72_002753, A0A7W9Y6L4)
  N-terminal S-1,2-diacyl-sn-glyceryl-L-cysteinyl-[lipoprotein] + a glycerophospholipid = N-acyl-S-1,2-diacyl-sn-glyceryl-L-cysteinyl-[lipoprotein] + a 2-acyl-sn-glycero-3-phospholipid + H(+) [RHEA:48228]
